Bacterial invasion of epithelial cells - Apis florea (little honeybee)
KEGG pathway aflr05100
Organism: Apis florea (little honeybee) (Eukaryotes > Animals > Insects > Hymenoptera)
The steps and any description are KEGG's general ones. This genome's genes are matched to them by orthology.
Class: Human Diseases > Infectious disease: bacterial

[Interactions and regulation (reference wiring, genes placed by orthology)]
arm is linked to alpha-Cat (relation type not given).
Src64B activates Fak.
mys activates Ilk.
Ilk phosphorylates Pax.
Pax activates 100866369 [ACTB_G1] group (100866369 [ACTB_G1], 100866921 [ACTB_G1], 100872737 [ACTB_G1], 100872857 [ACTB_G1]).
Pi3K21B/Pi3K92E activates 100866863 [CDC42]/100872736 [CDC42].
100866863 [CDC42]/100872736 [CDC42] activates 100866967 [WASL].
100866967 [WASL] activates Arp2 group (Arp2, Arp3, Arpc5, Arpc4, Arpc3A, Arpc1, Arpc2).
Arp2 group activates 100866369 [ACTB_G1] group.
Crk activates mbc.
Ced-12 activates mbc.
Rho1 activates 100866369 [ACTB_G1] group.
Vinc activates 100866369 [ACTB_G1] group.

[Genes]
Pi3K92E (100865110): LOW QUALITY PROTEIN: phosphatidylinositol 4,5-bisphosphate 3-kinase catalytic subunit delta isoform [K00922; EC 2.7.1.153]
shi (100864222): dynamin isoform X1 [K01528; EC 3.6.5.5]
arm (100871387): catenin beta 1 [K02105]
Pi3K21B (100869097): phosphatidylinositol 3-kinase regulatory subunit gamma [K02649]
100866863: LOW QUALITY PROTEIN: cdc42 homolog [K04393]
100872736: cdc42 homolog isoform X1 [K04393]
Crk (100871325): C-crk adapter molecule crk [K04438]
Rho1 (100872791): Ras homolog gene family, member A [K04513]
Chc (100869736): clathrin heavy chain [K04646]
Cbl (100865807): E3 ubiquitin-protein ligase CBL-B isoform X1 [K04707; EC 2.3.2.27]
alpha-Cat (100866347): catenin alpha [K05691]
100866369: actin, clone 403-like [K05692]
100866921: actin-5C [K05692]
100872737: actin, muscle [K05692]
100872857: actin, clone 205 [K05692]
Vinc (100867819): vinculin [K05700]
Src64B (100867883): tyrosine-protein kinase Src64B isoform X2 [K05704; EC 2.7.10.2]
mys (100865258): LOW QUALITY PROTEIN: integrin beta-PS [K05719]
Fak (100872077): uncharacterized protein LOC100872077 isoform X1 [K05725; EC 2.7.10.2]
Arpc5 (100869690): actin related protein 2/3 complex, subunit 5 [K05754]
Arpc4 (100865304): actin related protein 2/3 complex, subunit 4 [K05755]
Arpc3A (100863989): actin related protein 2/3 complex, subunit 3 [K05756]
Arpc1 (100864161): actin related protein 2/3 complex, subunit 1A/1B [K05757]
Arpc2 (100870421): actin related protein 2/3 complex, subunit 2 [K05758]
Pax (100865867): paxillin [K05760]
Ilk (100864045): integrin-linked protein kinase homolog pat-4 [K06272; EC 2.7.11.1]
Shc (100867241): SHC-transforming protein 1 [K06279]
Ced-12 (100869732): engulfment and cell motility protein 1 [K12366]
LOC100863325 (100863325): caveolin 3 [K12959]
mbc (100872898): dedicator of cytokinesis protein 1 [K13708]
PolZ2 (100869035): LOW QUALITY PROTEIN: mitotic spindle assembly checkpoint protein MAD2B [K13728]
Septin2 (100872767): septin 6/8/11 [K16939]
Septin1 (100873057): septin 2 [K16942]
Arp2 (100868583): actin-related protein 2 [K17260]
Arp3 (100870700): actin-related protein 3 [K18584]
100866967: neural Wiskott-Aldrich syndrome protein [K23612]
